5-phospho-alpha-D-ribose 1-diphosphate biosynthesis in Sphingopyxis terrae subsp. ummariensis

Class: Metabolic intermediate biosynthesis. Proteins placed by automatic annotation (unreviewed entries).

Sub-pathway: 5-phospho-alpha-D-ribose 1-diphosphate from D-ribose 5-phosphate (route I)
Step 1 of 1: ribose-phosphate diphosphokinase (EC 2.7.6.1). Genes: prs (SAMN06295984_3184, A0A1Y6G0L9)
  D-ribose 5-phosphate + ATP = 5-phospho-alpha-D-ribose 1-diphosphate + AMP + H(+) [RHEA:15609]
